Riboflavin biosynthesis in Buchnera aphidicola (Stegophylla sp.)

Class: Cofactor biosynthesis. Proteins placed by automatic annotation (unreviewed entries).

Sub-pathway: 2-hydroxy-3-oxobutyl phosphate from D-ribulose 5-phosphate
Step 1 of 1: 3,4-dihydroxy-2-butanone-4-phosphate synthase (EC 4.1.99.12). Genes: ribB (D9V79_00230, A0A4D6YJY6)
  D-ribulose 5-phosphate = (2S)-2-hydroxy-3-oxobutyl phosphate + formate + H(+) [RHEA:18457]

Sub-pathway: 5-amino-6-(D-ribitylamino)uracil from GTP
Step 1 of 4: GTP cyclohydrolase II (EC 3.5.4.25). Genes: ribA (D9V79_00870, A0A4D6YEC5)
  GTP + 4 H2O = 2,5-diamino-6-hydroxy-4-(5-phosphoribosylamino)-pyrimidine + formate + 2 phosphate + 3 H(+) [RHEA:23704]
Step 2 of 4: diaminohydroxyphosphoribosylaminopyrimidine deaminase (EC 3.5.4.26); 5-amino-6-(5-phosphoribosylamino)uracil reductase (EC 1.1.1.193). Genes: ribD (D9V79_01395, A0A4D6YJ27)
  2,5-diamino-6-hydroxy-4-(5-phosphoribosylamino)-pyrimidine + H2O + H(+) = 5-amino-6-(5-phospho-D-ribosylamino)uracil + NH4(+) [RHEA:21868]
  5-amino-6-(5-phospho-D-ribitylamino)uracil + NADP(+) = 5-amino-6-(5-phospho-D-ribosylamino)uracil + NADPH + H(+) [RHEA:17845]

Sub-pathway: riboflavin from 2-hydroxy-3-oxobutyl phosphate and 5-amino-6-(D-ribitylamino)uracil
Step 1 of 2: 6,7-dimethyl-8-ribityllumazine synthase (EC 2.5.1.78). Genes: ribH (D9V79_01390, A0A4D6YLL5)
  (2S)-2-hydroxy-3-oxobutyl phosphate + 5-amino-6-(D-ribitylamino)uracil = 6,7-dimethyl-8-(1-D-ribityl)lumazine + phosphate + 2 H2O + H(+) [RHEA:26152]
Step 2 of 2: riboflavin synthase (EC 2.5.1.9). Genes: D9V79_00385 (A0A4D6YA38)
  2 6,7-dimethyl-8-(1-D-ribityl)lumazine + H(+) = 5-amino-6-(D-ribitylamino)uracil + riboflavin [RHEA:20772]
